L-methionine biosynthesis via de novo pathway in Haloferax sulfurifontis ATCC BAA-897

Class: Amino-acid biosynthesis. Proteins placed by automatic annotation (unreviewed entries).

Sub-pathway: L-homoserine from L-aspartate
Step 1 of 3: aspartate kinase (EC 2.7.2.4). Genes: C441_15035 (M0I2S1)
  L-aspartate + ATP = 4-phospho-L-aspartate + ADP [RHEA:23776]

Sub-pathway: O-acetyl-L-homoserine from L-homoserine
Step 1 of 1: homoserine O-acetyltransferase (EC 2.3.1.31). Genes: metXA (C441_08326, M0IE17)
  L-homoserine + acetyl-CoA = O-acetyl-L-homoserine + CoA [RHEA:13701]

Not placed at a step:
Other members. Genes: metE (C441_11440, M0I2H7), C441_10171 (M0I8Y1), C441_09176 (M0IAK6)
